Protoporphyrin-IX biosynthesis in Sphingomonas pseudosanguinis

Class: Porphyrin-containing compound metabolism. Proteins placed by automatic annotation (unreviewed entries).

Sub-pathway: 5-aminolevulinate from glycine
Step 1 of 1: 5-aminolevulinate synthase (EC 2.3.1.37). Genes: GGR48_000236 (A0A7W6A959)
  succinyl-CoA + glycine + H(+) = 5-aminolevulinate + CO2 + CoA [RHEA:12921]

Sub-pathway: coproporphyrinogen-III from 5-aminolevulinate
Step 1 of 4: porphobilinogen synthase (EC 4.2.1.24). Genes: GGR48_000932 (A0A7W6F220)
  2 5-aminolevulinate = porphobilinogen + 2 H2O + H(+) [RHEA:24064]
Step 2 of 4: hydroxymethylbilane synthase (EC 2.5.1.61). Genes: hemC (GGR48_001898, A0A7W6A944)
  4 porphobilinogen + H2O = hydroxymethylbilane + 4 NH4(+) [RHEA:13185]

Sub-pathway: protoporphyrinogen-IX from coproporphyrinogen-III (AdoMet route)
Step 1 of 1: coproporphyrinogen dehydrogenase (EC 1.3.98.3). Genes: GGR48_003123 (A0A7W6AEH1)
  coproporphyrinogen III + 2 S-adenosyl-L-methionine = protoporphyrinogen IX + 2 5'-deoxyadenosine + 2 L-methionine + 2 CO2 [RHEA:15425]

Sub-pathway: protoporphyrin-IX from protoporphyrinogen-IX
Step 1 of 1. Genes: GGR48_001844 (A0A7W6F330), GGR48_003144 (A0A7W6F4Q3)
  protoporphyrinogen IX + 3 A = protoporphyrin IX + 3 AH2 [RHEA:62000]

Not placed at a step:
Other members. Genes: GGR48_001845 (A0A7W6F351)
